A KEGG organism pathway
Organism: Struthio camelus australis (South African ostrich) (Eukaryotes > Animals > Birds > Palaeognathae)
The steps and any description are KEGG's general ones. This genome's genes are matched to them by orthology.

Reaction sequence 1:
(1) Pyruvate + Thiamin diphosphate => 2-(alpha-Hydroxyethyl)thiamine diphosphate. Pyruvate + Thiamin diphosphate <=> 2-(alpha-Hydroxyethyl)thiamine diphosphate + CO2 (R00014, EC 1.2.4.1). Catalysed by pyruvate dehydrogenase E1 component subunit alpha: PDHA1 (104140475); pyruvate dehydrogenase E1 component subunit beta: PDHB (104144706).
(2) 2-(alpha-Hydroxyethyl)thiamine diphosphate + Enzyme N6-(lipoyl)lysine <=> [Dihydrolipoyllysine-residue acetyltransferase] S-acetyldihydrolipoyllysine + Thiamin diphosphate (R03270, EC 1.2.4.1). Catalysed by pyruvate dehydrogenase E1 component subunit alpha: PDHA1; pyruvate dehydrogenase E1 component subunit beta: PDHB.
(3) [Dihydrolipoyllysine-residue acetyltransferase] S-acetyldihydrolipoyllysine <=> Acetyl-CoA + Enzyme N6-(dihydrolipoyl)lysine. Acetyl-CoA + Enzyme N6-(dihydrolipoyl)lysine <=> CoA + [Dihydrolipoyllysine-residue acetyltransferase] S-acetyldihydrolipoyllysine (R02569, EC 2.3.1.12). Catalysed by pyruvate dehydrogenase E2 component (dihydrolipoyllysine-residue acetyltransferase): DLAT (104141095).
* Alternative to steps 1-3: Pyruvate => Acetyl-CoA. Pyruvate + CoA + NAD+ <=> Acetyl-CoA + CO2 + NADH + H+ (R00209, EC 1.2.1.104). Catalysed by pyruvate dehydrogenase E1 component subunit alpha: PDHA1; pyruvate dehydrogenase E1 component subunit beta: PDHB; dihydrolipoyl dehydrogenase: DLD (104138411); pyruvate dehydrogenase E2 component (dihydrolipoyllysine-residue acetyltransferase): DLAT.
(4) Enzyme N6-(dihydrolipoyl)lysine <=> Enzyme N6-(lipoyl)lysine. Enzyme N6-(dihydrolipoyl)lysine + NAD+ <=> Enzyme N6-(lipoyl)lysine + NADH + H+ (R07618, EC 1.8.1.4). Catalysed by dihydrolipoyl dehydrogenase: DLD.

Further reactions:
* (S)-Malate <=> Pyruvate + CO2. (S)-Malate + NADP+ <=> Pyruvate + CO2 + NADPH + H+ (R00216, EC 1.1.1.40). Catalysed by malate dehydrogenase (oxaloacetate-decarboxylating)(NADP+): ME1 (104139899), ME3 (104145215).
* Oxaloacetate <=> (S)-Malate. (S)-Malate + NAD+ <=> Oxaloacetate + NADH + H+ (R00342, EC 1.1.1.37). Catalysed by malate dehydrogenase: MDH1 (104151850); malate dehydrogenase: MDH2 (104151219).
* Phosphoenolpyruvate => Pyruvate. ATP + Pyruvate <=> ADP + Phosphoenolpyruvate (R00200, EC 2.7.1.40). Catalysed by pyruvate kinase: PKM (104139026).
* Acetyl phosphate => Acetate. Acetyl phosphate + H2O <=> Acetate + Orthophosphate (R00317, EC 3.6.1.7). Catalysed by acylphosphatase: ACYP2 (104140365), ACYP1 (104141573).
* Acetyl-CoA => Acetate. Acetyl-CoA + H2O <=> CoA + Acetate (R00227, EC 3.1.2.1). Catalysed by acetyl-CoA hydrolase: ACOT12 (104152902).
* Acetate <=> Acetyl adenylate. ATP + Acetate <=> Diphosphate + Acetyl adenylate (R00316, EC 6.2.1.1). Catalysed by acetyl-CoA synthetase: ACSS2 (104146445), ACSS1 (104142961), 104141582.
* Acetyl adenylate <=> Acetyl-CoA. Acetyl adenylate + CoA <=> AMP + Acetyl-CoA (R00236, EC 6.2.1.1). Catalysed by acetyl-CoA synthetase: ACSS2, ACSS1, 104141582.
* Acetyl-CoA => Acetoacetyl-CoA. 2 Acetyl-CoA <=> CoA + Acetoacetyl-CoA (R00238, EC 2.3.1.9). Catalysed by acetyl-CoA C-acetyltransferase: ACAT2 (104152814), ACAT1 (104149922).
* (S)-Malate <=> Pyruvate. (S)-Malate + NAD+ <=> Pyruvate + CO2 + NADH + H+ (R00214, EC 1.1.1.38). Catalysed by malate dehydrogenase (oxaloacetate-decarboxylating): ME2 (104138486).
* Acetyl-CoA => Malonyl-CoA. ATP + Acetyl-CoA + HCO3- <=> ADP + Orthophosphate + Malonyl-CoA (R00742, EC 6.4.1.2). Catalysed by acetyl-CoA carboxylase / biotin carboxylase 2: ACACB (104149382); acetyl-CoA carboxylase / biotin carboxylase 1: ACACA (104142756).
* Phosphoenolpyruvate => Pyruvate. Nucleoside triphosphate + Pyruvate <=> NDP + Phosphoenolpyruvate (R02320, EC 2.7.1.40). Catalysed by pyruvate kinase: PKM.
* Oxaloacetate <=> Phosphoenolpyruvate. GTP + Oxaloacetate <=> GDP + Phosphoenolpyruvate + CO2 (R00431, EC 4.1.1.32). Catalysed by phosphoenolpyruvate carboxykinase (GTP): PCK1 (104150016).
* Oxaloacetate <=> Phosphoenolpyruvate. ITP + Oxaloacetate <=> IDP + Phosphoenolpyruvate + CO2 (R00726, EC 4.1.1.32). Catalysed by phosphoenolpyruvate carboxykinase (GTP): PCK1.
* (S)-Malate <=> Fumarate. (S)-Malate <=> Fumarate + H2O (R01082, EC 4.2.1.2). Catalysed by fumarate hydratase, class II: FH (104145271).
* (S)-Lactate <=> Pyruvate. (S)-Lactate + NAD+ <=> Pyruvate + NADH + H+ (R00703, EC 1.1.1.27). Catalysed by L-lactate dehydrogenase: LDHB (104154105), 104140423.
* Ethanol <=> Acetaldehyde. Ethanol + NADP+ <=> Acetaldehyde + NADPH + H+ (R00746, EC 1.1.1.2). Catalysed by alcohol dehydrogenase (NADP+): AKR1A1 (104147986).
* Acetaldehyde <=> Acetate. Acetaldehyde + NAD+ + H2O <=> Acetate + NADH + H+ (R00710, EC 1.2.1.3). Catalysed by aldehyde dehydrogenase (NAD+): ALDH2 (104145658), 104142835; aldehyde dehydrogenase family 9 member A1: ALDH9A1 (104142675); aldehyde dehydrogenase family 7 member A1: ALDH7A1 (104150298).
* Ethanol <=> Acetaldehyde. Ethanol + NAD+ <=> Acetaldehyde + NADH + H+ (R00754, EC 1.1.1.1). Catalysed by S-(hydroxymethyl)glutathione dehydrogenase / alcohol dehydrogenase: ADH5 (104153427); alcohol dehydrogenase 1/7: 104153430, 104153431; alcohol dehydrogenase 4: 104153432.
* (R)-S-Lactoylglutathione => (R)-Lactate. (R)-S-Lactoylglutathione + H2O <=> Glutathione + (R)-Lactate (R01736, EC 3.1.2.6). Catalysed by hydroxyacylglutathione hydrolase: HAGH (104138429).
* (R)-Lactaldehyde <=> Methylglyoxal. (R)-Lactaldehyde + NAD+ <=> Methylglyoxal + NADH + H+ (R02527, EC 1.1.1.79). Catalysed by glyoxylate/hydroxypyruvate reductase: GRHPR (104144080).
* (R)-S-Lactoylglutathione <=> Methylglyoxal. (R)-S-Lactoylglutathione <=> Glutathione + Methylglyoxal (R02530, EC 4.4.1.5). Catalysed by lactoylglutathione lyase: GLO1 (104151755).

Other genes on the map:
* PDHX (104152872): pyruvate dehydrogenase protein X component, mitochondrial isoform X1 [K13997]

Name of this pathway: Pyruvate metabolism - Struthio camelus australis (South African ostrich)
KEGG pathway scam00620
Class: Metabolism > Carbohydrate metabolism

Modules complete in this genome:
* Pyruvate oxidation, pyruvate => acetyl-CoA (M00307)
